Homologous recombination - Streptomyces niveus
KEGG pathway snw03440
Organism: Streptomyces niveus (Prokaryotes > Bacteria > Actinomycetota > Streptomyces)
Derived from the reference map by orthology, which does not show that the pathway is active here.
Class: Genetic Information Processing > Replication and repair

[Genes]
  BBN63_16875: single-stranded DNA-binding protein [K03111]
  BBN63_16730: DNA replication/repair protein RecF [K03629]
  BBN63_24025: DNA repair protein RecO [K03584]
  BBN63_14820: recombination protein RecR [K06187]
  BBN63_08025: recombinase RecA [K03553]
  BBN63_26630: DNA polymerase I [K02335; EC 2.7.7.7]
  BBN63_29145: Holliday junction DNA helicase RuvA [K03550]
  BBN63_29150: Holliday junction DNA helicase RuvB [K03551; EC 5.6.2.4]
  BBN63_29140: crossover junction endodeoxyribonuclease RuvC [K01159; EC 3.1.21.10]
  BBN63_08830: ATP-dependent DNA helicase RecG [K03655; EC 5.6.2.4]
  BBN63_23015: helicase [K03581; EC 3.1.11.5]
  BBN63_26275: DNA polymerase III subunit alpha [K02337; EC 2.7.7.7]
  BBN63_16740: DNA polymerase III subunit beta [K02338; EC 2.7.7.7]
  BBN63_23880: DNA polymerase III subunit delta [K02340; EC 2.7.7.7]
  BBN63_14480: DNA polymerase III subunit delta' [K02341; EC 2.7.7.7]
  BBN63_06430: DNA polymerase III subunit epsilon [K02342; EC 2.7.7.7]
  BBN63_27365: DNA polymerase III subunit epsilon [K02342; EC 2.7.7.7]
  BBN63_29075: DNA polymerase III subunit epsilon [K02342; EC 2.7.7.7]
  BBN63_29365: primosome assembly protein PriA [K04066; EC 5.6.2.4]
